beta-Lactam resistance - Bifidobacterium thermophilum
KEGG pathway btp01501
Organism: Bifidobacterium thermophilum (Prokaryotes > Bacteria > Actinomycetota > Bifidobacterium)
Genes are placed on KEGG's reference pathway by orthology. The organism may not use every step.
Class: Human Diseases > Drug resistance: antimicrobial

Interactions and regulation (reference wiring, genes placed by orthology):
beta-Lactam antibiotics inhibits D805_0607 [ftsI].
beta-Lactam antibiotics indirectly activates D805_0788 [oppA] group (D805_0788 [oppA], D805_0686 [oppB], D805_0687 [oppC], D805_0688 [oppF]).

Genes:
D805_0607: peptidoglycan synthetase [K03587; EC 3.4.16.4]
D805_0688: oligopeptide transport system ATP-binding protein [K10823, K15583]
D805_0788: Dipeptide-binding ABC transporter, periplasmic substrate-binding component [K15580]
D805_0686: oligopeptide transport system permease protein [K15581]
D805_0687: oligopeptide transport system permease protein [K15582]
